Fatty acid biosynthesis - Borrelia turicatae
KEGG pathway btu00061
Organism: Borrelia turicatae (Prokaryotes > Bacteria > Spirochaetota > Borrelia)
Derived from the reference map by orthology, which does not show that the pathway is active here.
Class: Metabolism > Lipid metabolism

Reactions
* Hexadecanoic acid => Palmitoyl-CoA. ATP + Hexadecanoic acid + CoA <=> AMP + Palmitoyl-CoA + Diphosphate (R01280, EC 6.2.1.3). Catalysed by long-chain-fatty-acid---CoA ligase: BT0593, BT0137.
* Long-chain fatty acid => Long-chain acyl-CoA. ATP + Long-chain fatty acid + CoA <=> AMP + Diphosphate + Long-chain acyl-CoA (R00390, EC 6.2.1.3). Catalysed by long-chain-fatty-acid---CoA ligase: BT0593, BT0137.

Other genes on the map
* BT0704: acyl carrier protein [K02078]

Modules complete in this genome
* beta-Oxidation, acyl-CoA synthesis (M00086)
